Organism: Dyella choica. Proteins placed by automatic annotation (unreviewed entries).

Sub-pathway: L-valine from pyruvate
Step 1 of 4: acetolactate synthase (EC 2.2.1.6). Genes: ilvB (EKH80_14925, A0A432M3Q1), ilvN (EKH80_14920, A0A432M3R8)
  2 pyruvate + H(+) = (2S)-2-acetolactate + CO2 [RHEA:25249]
Step 2 of 4: ketol-acid reductoisomerase (NADP(+)) (EC 1.1.1.86); ketol-acid reductoisomerase [NAD(P)(+)] (EC 1.1.1.383). Genes: ilvC (EKH80_14930, A0A432M3L2)
  (2R)-2,3-dihydroxy-3-methylbutanoate + NADP(+) = (2S)-2-acetolactate + NADPH + H(+) [RHEA:22068]
  (2R,3R)-2,3-dihydroxy-3-methylpentanoate + NADP(+) = (S)-2-ethyl-2-hydroxy-3-oxobutanoate + NADPH + H(+) [RHEA:13493]
Step 3 of 4: dihydroxy-acid dehydratase (EC 4.2.1.9). Genes: ilvD (EKH80_14935, A0A3S0RZ24)
  (2R)-2,3-dihydroxy-3-methylbutanoate = 3-methyl-2-oxobutanoate + H2O [RHEA:24809]
  (2R,3R)-2,3-dihydroxy-3-methylpentanoate = (S)-3-methyl-2-oxopentanoate + H2O [RHEA:27694]
Step 4 of 4: branched-chain-amino-acid transaminase (EC 2.6.1.42). Genes: ilvE (EKH80_22505, A0A3S0PIK3)
  L-isoleucine + 2-oxoglutarate = (S)-3-methyl-2-oxopentanoate + L-glutamate [RHEA:24801]
  L-leucine + 2-oxoglutarate = 4-methyl-2-oxopentanoate + L-glutamate [RHEA:18321]
  L-valine + 2-oxoglutarate = 3-methyl-2-oxobutanoate + L-glutamate [RHEA:24813]
Step 4 of 4: branched-chain-amino-acid transaminase (EC 2.6.1.42). Genes: ilvE (EKH80_14955, A0A3S0PHA9)
  L-valine + 2-oxoglutarate = 3-methyl-2-oxobutanoate + L-glutamate [RHEA:24813]
  L-isoleucine + 2-oxoglutarate = (S)-3-methyl-2-oxopentanoate + L-glutamate [RHEA:24801]
  L-leucine + 2-oxoglutarate = 4-methyl-2-oxopentanoate + L-glutamate [RHEA:18321]

Pathway: L-valine biosynthesis (amino-acid biosynthesis) in Dyella choica.
